# Coenzyme metabolism > iron-sulfur cluster assembly machinery > mitochondrial ISC system > assembly phase

Organism: Oropetium thomaeum
Source: MapMan bin assignment (PLAZA 5.0)

Coenzyme metabolism > iron-sulfur cluster assembly machinery > mitochondrial ISC system > assembly phase > cysteine desulfurase (NFS1) (1):
Ot_Chr2_g06104

Coenzyme metabolism > iron-sulfur cluster assembly machinery > mitochondrial ISC system > assembly phase > scaffold protein (ISU) (2):
Ot_Chr3_g11700, Ot_Chr5_g03848

Coenzyme metabolism > iron-sulfur cluster assembly machinery > mitochondrial ISC system > assembly phase > frataxin (1):
Ot_Chr3_g12737

Coenzyme metabolism > iron-sulfur cluster assembly machinery > mitochondrial ISC system > assembly phase > assembly factor (ISD11) (2):
Ot_Chr4_g00746, Ot_Chr1_g18924

Coenzyme metabolism > iron-sulfur cluster assembly machinery > mitochondrial ISC system > assembly phase > adrenodoxin (2):
Ot_Chr2_g17242, Ot_Chr2_gn33051

Coenzyme metabolism > iron-sulfur cluster assembly machinery > mitochondrial ISC system > assembly phase > adrenodoxin oxidoreductase (1):
Ot_Chr1_g09585

Identifier: 7.11.2.1
Parent bin: Coenzyme metabolism > iron-sulfur cluster assembly machinery > mitochondrial ISC system
Child terms with annotated genes: Coenzyme metabolism > iron-sulfur cluster assembly machinery > mitochondrial ISC system > assembly phase > cysteine desulfurase (NFS1) (1); Coenzyme metabolism > iron-sulfur cluster assembly machinery > mitochondrial ISC system > assembly phase > scaffold protein (ISU) (2); Coenzyme metabolism > iron-sulfur cluster assembly machinery > mitochondrial ISC system > assembly phase > frataxin (1); Coenzyme metabolism > iron-sulfur cluster assembly machinery > mitochondrial ISC system > assembly phase > assembly factor (ISD11) (2); Coenzyme metabolism > iron-sulfur cluster assembly machinery > mitochondrial ISC system > assembly phase > adrenodoxin (2); Coenzyme metabolism > iron-sulfur cluster assembly machinery > mitochondrial ISC system > assembly phase > adrenodoxin oxidoreductase (1)
